Purine and Pyrimidine Biosynthesis in Aeromonas molluscorum 848
Subsystem of EMBL GEMs Aeromonas molluscorum 848, a genome-scale metabolic model of Aeromonas molluscorum 848. It holds 23 reactions and 22 genes.
The model file names no subsystems; reactions are grouped by the subsystem or pathway that their identifiers have in BiGG, VMH, KEGG or MetaCyc, so a group may be only a fragment of its pathway.

1. Aspartate carbamoyltransferase (ASPCT), EC 2.1.3.2
   L-Aspartate + Carbamoyl phosphate → N-Carbamoyl-L-aspartate + H+ + Phosphate  (cytosol)
   Genes: WP_005890731.1 or (WP_005890729.1 and WP_005890731.1)

2. Dihydroorotase (DHORTS), EC 3.5.2.3
   (S)-Dihydroorotate + H2O ⇌ N-Carbamoyl-L-aspartate + H+  (cytosol)
   Genes: WP_005901489.1

3. CTP synthase (glutamine) (CTPS2), EC 6.3.4.2
   ATP + L-Glutamine + H2O + UTP → ADP + CTP + L-Glutamate + 2 H+ + Phosphate  (cytosol)
   Genes: WP_005898895.1

4. Dihydoorotic acid dehydrogenase (quinone8) (DHORD2)
   (S)-Dihydroorotate + Ubiquinone-8 → Orotate + Ubiquinol-8  (cytosol)
   Genes: WP_005913911.1

5. Orotate phosphoribosyltransferase (ORPT), EC 2.4.2.10
   Orotidine 5'-phosphate + Diphosphate ⇌ Orotate + 5-Phospho-alpha-D-ribose 1-diphosphate  (cytosol)

6. Glutamine phosphoribosyldiphosphate amidotransferase (GLUPRT), EC 2.4.2.14
   L-Glutamine + H2O + 5-Phospho-alpha-D-ribose 1-diphosphate → L-Glutamate + Diphosphate + 5-Phospho-beta-D-ribosylamine  (cytosol)
   Genes: WP_005905291.1

7. Phosphoribosylglycinamide synthase (PRAGSr), EC 6.3.4.13
   ATP + Glycine + 5-Phospho-beta-D-ribosylamine ⇌ ADP + N1-(5-Phospho-D-ribosyl)glycinamide + H+ + Phosphate  (cytosol)
   Genes: WP_005900117.1

8. Phosphoribosylglycinamide formyltransferase (GARFT), EC 2.1.2.2
   10-Formyltetrahydrofolate + N1-(5-Phospho-D-ribosyl)glycinamide ⇌ N2-Formyl-N1-(5-phospho-D-ribosyl)glycinamide + H+ + 5,6,7,8-Tetrahydrofolate  (cytosol)
   Genes: WP_005893850.1

9. Phosphoribosylformylglycinamidine synthase (PRFGS), EC 6.3.5.3
   ATP + N2-Formyl-N1-(5-phospho-D-ribosyl)glycinamide + L-Glutamine + H2O → ADP + 2-(Formamido)-N1-(5-phospho-D-ribosyl)acetamidine + L-Glutamate + H+ + Phosphate  (cytosol)
   Genes: WP_005908780.1

10. Phosphoribosylaminoimidazole synthase (PRAIS), EC 6.3.3.1
   ATP + 2-(Formamido)-N1-(5-phospho-D-ribosyl)acetamidine → ADP + 5-amino-1-(5-phospho-D-ribosyl)imidazole + 2 H+ + Phosphate  (cytosol)
   Genes: WP_005893848.1

11. Phosphoribosylaminoimidazolecarboxamide formyltransferase (AICART), EC 2.1.2.3
   10-Formyltetrahydrofolate + 5-Amino-1-(5-Phospho-D-ribosyl)imidazole-4-carboxamide ⇌ 5-Formamido-1-(5-phospho-D-ribosyl)imidazole-4-carboxamide + 5,6,7,8-Tetrahydrofolate  (cytosol)
   Genes: WP_005900118.1

12. IMP cyclohydrolase (IMPC), EC 3.5.4.10
   H2O + IMP ⇌ 5-Formamido-1-(5-phospho-D-ribosyl)imidazole-4-carboxamide  (cytosol)
   Genes: WP_005900118.1

13. GAR transformylase-T (GART), EC 2.1.2.-
   ATP + Formate + N1-(5-Phospho-D-ribosyl)glycinamide → ADP + N2-Formyl-N1-(5-phospho-D-ribosyl)glycinamide + H+ + Phosphate  (cytosol)
   Genes: WP_005908585.1

14. Dihydroorotic acid (menaquinone-8) (DHORD5)
   (S)-Dihydroorotate + Menaquinone 8 → Menaquinol 8 + Orotate  (cytosol)
   Genes: WP_005913911.1

15. Orotidine-5'-phosphate decarboxylase (OMPDC), EC 4.1.1.23
   H+ + Orotidine 5'-phosphate → CO2 + UMP  (cytosol)
   Genes: WP_005908125.1

16. Phosphoribosylaminoimidazolesuccinocarboxamide synthase (PRASCSi), EC 6.3.2.6
   5-amino-1-(5-phospho-D-ribosyl)imidazole-4-carboxylate + L-Aspartate + ATP → (S)-2-[5-Amino-1-(5-phospho-D-ribosyl)imidazole-4-carboxamido]succinate + ADP + H+ + Phosphate  (cytosol)
   Genes: WP_005892483.1

17. Adenylosuccinate lyase (ADSL2r), EC 4.3.2.2
   (S)-2-[5-Amino-1-(5-phospho-D-ribosyl)imidazole-4-carboxamido]succinate ⇌ 5-Amino-1-(5-Phospho-D-ribosyl)imidazole-4-carboxamide + Fumarate  (cytosol)
   Genes: WP_005904500.1

18. Adenylsuccinate lyase (ADSL1r), EC 4.3.2.2
   N6-(1,2-Dicarboxyethyl)-AMP ⇌ AMP + Fumarate  (cytosol)
   Genes: WP_005904500.1

19. Adenylosuccinate synthase (ADSS), EC 6.3.4.4
   L-Aspartate + GTP + IMP → N6-(1,2-Dicarboxyethyl)-AMP + GDP + 2 H+ + Phosphate  (cytosol)
   Genes: WP_005899134.1

20. GMP reductase (GMPR), EC 1.7.1.7
   GMP + 2 H+ + NADPH → IMP + NADP+ + Ammonium  (cytosol)
   Genes: WP_005905828.1

21. IMP dehydrogenase (IMPD), EC 1.1.1.205
   H2O + IMP + NAD+ → H+ + NADH + Xanthosine 5'-phosphate  (cytosol)
   Genes: WP_005898466.1 or WP_005899998.1 or WP_005901290.1

22. GMP synthase (GMPS), EC 6.3.5.2
   ATP + Ammonium + Xanthosine 5'-phosphate → AMP + GMP + 2 H+ + Diphosphate  (cytosol)
   Genes: WP_005893488.1

23. GMP synthase (GMPS2), EC 6.3.5.2
   ATP + L-Glutamine + H2O + Xanthosine 5'-phosphate → AMP + L-Glutamate + GMP + 2 H+ + Diphosphate  (cytosol)
   Genes: WP_005893488.1 or WP_083940421.1